Organism: Populus trichocarpa
Source: PoplarCyc Gramene table (computationally predicted pathway/genome database)

Reactions in order:
1. dTTP + α-D-glucopyranose 1-phosphate + H+ => dTDP-α-D-glucose + diphosphate (EC 2.7.7.24)
   no enzyme is linked to this step in the database
2. dTDP-α-D-glucose => H2O + dTDP-4-dehydro-6-deoxy-α-D-glucopyranose (EC 4.2.1.46)
   enzyme: dTDP-glucose 4,6-dehydratase, encoded by GDPS-48700, GDPS-47261, GDPS-49552
3. H+ + dTDP-4-dehydro-6-deoxy-α-D-glucopyranose + NADPH => dTDP-β-L-rhamnose + NADP+
   no enzyme is linked to this step in the database

Genes (3): GDPS-48700, GDPS-47261, GDPS-49552

Pathway name: dTDP-L-rhamnose biosynthesis II

Identifier: PWY-3221
Pathway class: dTDP-L-Rhamnose-Biosynthesis
Evidence in the reference record: computational, experimental
References: PMID 15020741, 11554483

Summary (from the reference record of this pathway):
General Information: L-Rhamnose is a component of the plant cell wall pectic polysaccharides rhamnogalacturonan I and rhamnogalacturonan II and is also present in diverse secondary metabolites incliding anthocyanins, flavonoids and triterpenoids. Rhamnosyl transferases have been shown to utilize UDP-β-L-rhamnose as the donor substrate [PMID 1939145, 15020741], although in mung bean (Vigna radiata), both dTDP-β-L-Rhamnose and UDP-β-L-rhamnose were reported to act as sugar donors for the rhamnosylation of flavonoids [PMID 13864832]. In general UDP-D-glucose is used in plants rather than dTDP-D-glucose as a precursor in the de novo synthesis of L-rhamnose. Pathway Characteristics: Compared to the bacterial biosynthesis pathway of dTDP-L-rhamnose from dTDP-D-glucose which involves three enzymes (dehydratase, epimerase and reductase, see dTDP-L-rhamnose biosynthesis I in MetaCyc), its plant homologue only has two steps, the latter two enzymatic activities (epimerase and reductase) being performed by one unique enzyme, NRS/ER [PMID 15020741]. To date the existence of a dTDP-D-glucose-4,6-dehydratase has not been experimentally proven in plants.
